# Naphthalene degradation - Planococcus donghaensis
KEGG pathway pdg00626
Organism: Planococcus donghaensis (Prokaryotes > Bacteria > Bacilli > Planococcus)
The steps and any description are KEGG's general ones. This genome's genes are matched to them by orthology.
Class: Metabolism > Xenobiotics biodegradation and metabolism

Reactions
* 1-Hydroxymethylnaphthalene => 1-Naphthaldehyde. 1-Hydroxymethylnaphthalene + NAD+ <=> 1-Naphthaldehyde + NADH + H+ (R06917, EC 1.1.1.1). Catalysed by S-(hydroxymethyl)glutathione dehydrogenase / alcohol dehydrogenase: BCM40_02690, BCM40_06860.
* (2-Naphthyl)methanol => 2-Naphthaldehyde. (2-Naphthyl)methanol + NAD+ <=> 2-Naphthaldehyde + NADH + H+ (R06927, EC 1.1.1.1). Catalysed by S-(hydroxymethyl)glutathione dehydrogenase / alcohol dehydrogenase: BCM40_02690, BCM40_06860.
